EMBL GEMs Roseivivax roseus DSM 23042: Phosphate and sulfur
Organism: Roseivivax roseus DSM 23042
3 reactions and 1 gene.
The model file names no subsystems; reactions are grouped by the subsystem or pathway that their identifiers have in BiGG, VMH, KEGG or MetaCyc, so a group may be only a fragment of its pathway.

1. FmnRD dependent monooxygenase  methanesulfonate (FDMO_1)
   Methanesulfonate + O2 + Flavin mononucleotide reduced => Formaldehyde + FMN + H+ + H2O + Sulfite  (cytosol)
   Genes: WP_092687761.1

2. FMN dependent monooxygenase  hexanesulfonate (FDMO3_1)
   O2 + Flavin mononucleotide reduced + Hexanesulfonate => FMN + H+ + H2O + Sulfite + Hexanal  (cytosol)
   Genes: WP_092687761.1

3. FMN dependent monooxygenase  taurine (FDMO4_1)
   O2 + Taurine + Flavin mononucleotide reduced => FMN + H+ + H2O + Sulfite + Aminoacetaldehyde  (cytosol)
   Genes: WP_092687761.1